# Protein homeostasis > ubiquitin-proteasome system > ubiquitin-fold protein conjugation > ubiquitin conjugation (ubiquitylation) > ubiquitin-ligase E3 activities > RING-domain E3 ligase activities > E3 ubiquitin ligase (SINA)

Organism: Physcomitrium patens
Source: MapMan bin assignment (MapMan store resource 542)

Genes assigned to this bin (4):
pp3c8_2090v3.1, pp3c18_21700v3.1, pp3c3_35340v3.1, pp3c8_1840v3.1

Identifier: 19.2.2.1.4.3.5
Parent bin: Protein homeostasis > ubiquitin-proteasome system > ubiquitin-fold protein conjugation > ubiquitin conjugation (ubiquitylation) > ubiquitin-ligase E3 activities > RING-domain E3 ligase activities
